L-phenylalanine biosynthesis in Umbelopsis isabellina

Class: Amino-acid biosynthesis. Proteins placed by automatic annotation (unreviewed entries).

Sub-pathway: phenylpyruvate from prephenate
Step 1 of 1: prephenate dehydratase (EC 4.2.1.51); chorismate mutase (EC 5.4.99.5). Genes: INT43_000319 (A0A8H7Q327)
  prephenate + H(+) = 3-phenylpyruvate + CO2 + H2O [RHEA:21648]
  chorismate = prephenate [RHEA:13897]
